Organism: Luteimicrobium xylanilyticum. Proteins placed by automatic annotation (unreviewed entries).

Sub-pathway: sn-glycerol 3-phosphate from glycerol
Step 1 of 1: glycerol kinase (EC 2.7.1.30). Genes: glpK (KDY119_02972, A0A5P9QDA2)
  glycerol + ATP = sn-glycerol 3-phosphate + ADP + H(+) [RHEA:21644]

Pathway: glycerol degradation via glycerol kinase pathway (polyol metabolism) in Luteimicrobium xylanilyticum.
